Organism: Pan troglodytes

Receptors in cell-cell communication lists:
1. ITGA1: listed by ConnectomeDB2025; inferred from the human pair; PMID 10666376
2. ITGA2: listed by ConnectomeDB2025; inferred from the human pair; PMID 10666376
3. ITGB1: listed by ConnectomeDB2025; inferred from the human pair; PMID 39732719
4. SLC4A11: listed by ConnectomeDB2025; inferred from the human pair; PMID 31691803

Ligand: COL8A1